AGORA2 Paenibacillus rubinfantis DSM 101191: Pyrimidine synthesis
Organism: Paenibacillus rubinfantis DSM 101191
23 reactions and 11 genes.
Reactions are grouped by the subsystem they have in other AGORA2 strains.

reaction | equation | compartment | EC | gene rule | PMID
CBPS: Carbamoyl-Phosphate Synthase (Glutamine-Hydrolysing) | 2 ATP + L-glutamine + H2O + Bicarbonate → 2 ADP + Carbamoyl phosphate + L-glutamate + 2 H+ + phosphate | cytoplasm | 6.3.5.5 | BN3277_RS15270 and BN3277_RS15275 | -
ASPCT: aspartate carbamoyltransferase | L-aspartate + Carbamoyl phosphate → N-Carbamoyl-L-aspartate + H+ + phosphate | cytoplasm | 2.1.3.2 | BN3277_RS15285 | -
DHORTS: Dihydroorotase | (S)-dihydroorotate + H2O ⇌ N-Carbamoyl-L-aspartate + H+ | cytoplasm | 3.5.2.3 | BN3277_RS15280 | -
CTPS2: CTP Synthase (Glutamine) | ATP + L-glutamine + H2O + UTP → ADP + CTP + L-glutamate + 2 H+ + phosphate | cytoplasm | 6.3.4.2 | BN3277_RS00885 | -
DHORD2: dihydoorotic acid dehydrogenase (quinone8) | (S)-dihydroorotate + Ubiquinone-8 → Orotate + Ubiquinol-8 | cytoplasm | 1.3.5.2 | BN3277_RS20300 | -
DHORD6: dihydoorotic acid dehydrogenase NAD | (S)-dihydroorotate + NAD+ ⇌ H+ + NADH + Orotate | cytoplasm | - | BN3277_RS11675 or BN3277_RS11670 | -
OROTPT: Orotidine-5-phosphate pyrophosphate phosphoribosyltransferase | Orotate + 5-Phospho-alpha-D-ribose 1-diphosphate → Orotidine 5-phosphate + Diphosphate | cytoplasm | 2.4.2.10 | BN3277_RS15260 | -
OMPDC: Orotidine-5-Phosphate Decarboxylase | H+ + Orotidine 5-phosphate → CO2 + UMP | cytoplasm | 4.1.1.23 | BN3277_RS15265 | -
DHORD5: dihydroorotic acid (menaquinone-8) | (S)-dihydroorotate + Menaquinone 8 → Menaquinol 8 + Orotate | cytoplasm | 1.3.5.2 | BN3277_RS20300 | -
URIK1: Uridine Kinase (ATP:Uridine) | ATP + Uridine → ADP + H+ + UMP | cytoplasm | 2.7.1.213, 2.7.1.48 | BN3277_RS09465 | -
URIK10: cytidine kinase (dCTP:Cytidine) | Cytidine + dCTP → CMP + dCDP + H+ | cytoplasm | 2.7.1.48 | BN3277_RS09465 | -
URIK11: cytidine kinase (dUTP:Cytidine) | Cytidine + dUTP → CMP + dUDP + H+ | cytoplasm | 2.7.1.48 | BN3277_RS09465 | -
URIK12: cytidine kinase (dATP:Cytidine) | Cytidine + dATP → CMP + dADP + H+ | cytoplasm | 2.7.1.48 | BN3277_RS09465 | -
URIK13: cytidine kinase (dGTP:Cytidine) | Cytidine + dGTP → CMP + dGDP + H+ | cytoplasm | 2.7.1.48 | BN3277_RS09465 | -
URIK14: cytidine kinase (dTTP:Cytidine) | Cytidine + dTTP → CMP + dTDP + H+ | cytoplasm | 2.7.1.48 | BN3277_RS09465 | -
URIK2: uridine kinase (GTP:Uridine) | GTP + Uridine → GDP + H+ + UMP | cytoplasm | 2.7.1.48 | BN3277_RS09465 | -
URIK3: uridine kinase (ITP:Uridine) | ITP(3-) + Uridine → H+ + IDP(3-) + UMP | cytoplasm | 2.7.1.48 | BN3277_RS09465 | -
URIK4: uridine kinase (UTP:Uridine) | Uridine + UTP → H+ + UDP + UMP | cytoplasm | 2.7.1.48 | BN3277_RS09465 | -
URIK5: uridine kinase (dCTP:Uridine) | dCTP + Uridine → dCDP + H+ + UMP | cytoplasm | 2.7.1.48 | BN3277_RS09465 | -
URIK6: uridine kinase (dUTP:Uridine) | dUTP + Uridine → dUDP + H+ + UMP | cytoplasm | 2.7.1.48 | BN3277_RS09465 | -
URIK7: uridine kinase (dATP:Uridine) | dATP + Uridine → dADP + H+ + UMP | cytoplasm | 2.7.1.48 | BN3277_RS09465 | -
URIK8: uridine kinase (dGTP:Uridine) | dGTP + Uridine → dGDP + H+ + UMP | cytoplasm | 2.7.1.48 | BN3277_RS09465 | -
URIK9: uridine kinase (dTTP:Uridine) | dTTP + Uridine → dTDP + H+ + UMP | cytoplasm | 2.7.1.48 | BN3277_RS09465 | -

Genes: BN3277_RS15285, BN3277_RS15270, BN3277_RS15275, BN3277_RS00885, BN3277_RS20300, BN3277_RS11675, BN3277_RS11670, BN3277_RS15280, BN3277_RS15265, BN3277_RS15260, BN3277_RS09465